L-isoleucine biosynthesis in Paraflavitalea soli

Class: Amino-acid biosynthesis. Proteins placed by automatic annotation (unreviewed entries).

Sub-pathway: 2-oxobutanoate from L-threonine
Step 1 of 1: threonine ammonia-lyase (EC 4.3.1.19). Genes: ilvA (D3H65_29050, A0A3B7MV40)
  L-threonine = 2-oxobutanoate + NH4(+) [RHEA:22108]

Sub-pathway: L-isoleucine from 2-oxobutanoate
Step 1 of 4: acetolactate synthase (EC 2.2.1.6). Genes: ilvB (D3H65_29035, A0A3B7MTA6), ilvN (D3H65_29040, A0A3B7N162)
  2 pyruvate + H(+) = (2S)-2-acetolactate + CO2 [RHEA:25249]
Step 3 of 4: dihydroxy-acid dehydratase (EC 4.2.1.9). Genes: ilvD (D3H65_29030, A0A3B7MWF3)
  (2R)-2,3-dihydroxy-3-methylbutanoate = 3-methyl-2-oxobutanoate + H2O [RHEA:24809]
  (2R,3R)-2,3-dihydroxy-3-methylpentanoate = (S)-3-methyl-2-oxopentanoate + H2O [RHEA:27694]
Step 4 of 4: branched-chain-amino-acid transaminase (EC 2.6.1.42). Genes: ilvE (D3H65_29025, A0A3B7MTD6), D3H65_14705 (A0A3B7NA09)
  L-leucine + 2-oxoglutarate = 4-methyl-2-oxopentanoate + L-glutamate [RHEA:18321]
  L-valine + 2-oxoglutarate = 3-methyl-2-oxobutanoate + L-glutamate [RHEA:24813]
  L-isoleucine + 2-oxoglutarate = (S)-3-methyl-2-oxopentanoate + L-glutamate [RHEA:24801]
Step 4 of 4: branched-chain-amino-acid transaminase (EC 2.6.1.42). Genes: D3H65_24655 (A0A3B7MV85)
  L-valine + 2-oxoglutarate = 3-methyl-2-oxobutanoate + L-glutamate [RHEA:24813]
  L-isoleucine + 2-oxoglutarate = (S)-3-methyl-2-oxopentanoate + L-glutamate [RHEA:24801]
  L-leucine + 2-oxoglutarate = 4-methyl-2-oxopentanoate + L-glutamate [RHEA:18321]

Not placed at a step:
Other members. Genes: ilvC (D3H65_29045, A0A3B7MXM4)
